FMN biosynthesis in Ochrobactrum quorumnocens

Class: Cofactor biosynthesis. Proteins placed by automatic annotation (unreviewed entries).

Sub-pathway: FMN from riboflavin (ATP route)
Step 1 of 1: riboflavin kinase (EC 2.7.1.26); FAD synthase (EC 2.7.7.2). Genes: F3W84_00165 (A0A5N1K9G8)
  riboflavin + ATP = FMN + ADP + H(+) [RHEA:14357]
  FMN + ATP + H(+) = FAD + diphosphate [RHEA:17237]
